MapMan bin: RNA processing > organelle machinery > plastidial mRNA stabilisation > ribonucleoprotein (CP33a)
Species: Davidia involucrata
Database: MapMan bin assignment (PLAZA 5.0)
Identifier: 16.11.2.3
Parent bin: RNA processing > organelle machinery > plastidial mRNA stabilisation

Genes assigned to this bin (1):
- Dinv12350
